# Starch and sucrose metabolism - Tenacibaculum vairaonense
KEGG pathway tvai00500
Organism: Tenacibaculum vairaonense (Prokaryotes > Bacteria > Bacteroidota > Tenacibaculum)
Projected from a reference pathway through KEGG orthologs, so not all of it need apply to this organism.
Only part of this genome's gene assignments is listed here.
Class: Metabolism > Carbohydrate metabolism

Reactions:
* D-Glucose 1-phosphate => ADP-glucose. ATP + D-Glucose 1-phosphate <=> Diphosphate + ADP-glucose (R00948, EC 2.7.7.27). Catalysed by glucose-1-phosphate adenylyltransferase: glgC (T19A02B_1959).
* D-Glucose 1-phosphate <=> D-Glucose 6-phosphate (R08639, EC 5.4.2.2). Catalysed by phosphoglucomutase: pgcA (T19A02B_1071).
* D-Glucose 6-phosphate <=> D-Fructose 6-phosphate (R00771, EC 5.3.1.9). Catalysed by glucose-6-phosphate isomerase: pgi (T19A02B_2803).
* Cellobiose => D-Glucose. Cellobiose + H2O <=> 2 D-Glucose (R00306, EC 3.2.1.21). Catalysed by beta-glucosidase: bglX (T19A02B_2946).
* Cellodextrin => Cellobiose + D-Glucose. Cellodextrin + (n-2) H2O <=> (n-2) D-Glucose + Cellobiose (R02887, EC 3.2.1.21). Catalysed by beta-glucosidase: bglX.
* Maltose => D-Glucose. Maltose + H2O <=> 2 D-Glucose (R00028, EC 3.2.1.20). Catalysed by alpha-glucosidase: T19A02B_1394.
* Sucrose => D-Glucose + D-Fructose. Sucrose + H2O <=> D-Fructose + D-Glucose (R00801, EC 3.2.1.20). Catalysed by alpha-glucosidase: T19A02B_1394.
* beta-D-Glucoside => D-Glucose. beta-D-Glucoside + H2O <=> D-Glucose + ROH (R03527, EC 3.2.1.21). Catalysed by beta-glucosidase: bglX.

Modules complete in this genome:
* Glycogen biosynthesis, glucose-1P => glycogen/starch (M00854)
